L-histidine biosynthesis in Flavobacterium defluvii

Class: Amino-acid biosynthesis. Proteins placed by automatic annotation (unreviewed entries).

Sub-pathway: L-histidine from 5-phospho-alpha-D-ribose 1-diphosphate
Step 1 of 9: ATP phosphoribosyltransferase (EC 2.4.2.17). Genes: hisG (SAMN05443663_10880, A0A1M5TKE3)
  1-(5-phospho-beta-D-ribosyl)-ATP + diphosphate = 5-phospho-alpha-D-ribose 1-diphosphate + ATP [RHEA:18473]
Step 3 of 9: phosphoribosyl-AMP cyclohydrolase (EC 3.5.4.19); phosphoribosyl-ATP diphosphatase (EC 3.6.1.31). Genes: hisI (SAMN05443663_10887, A0A1M5TKY2)
  1-(5-phospho-beta-D-ribosyl)-5'-AMP + H2O = 1-(5-phospho-beta-D-ribosyl)-5-[(5-phospho-beta-D-ribosylamino)methylideneamino]imidazole-4-carboxamide [RHEA:20049]
  1-(5-phospho-beta-D-ribosyl)-ATP + H2O = 1-(5-phospho-beta-D-ribosyl)-5'-AMP + diphosphate + H(+) [RHEA:22828]
Step 4 of 9: 1-(5-phosphoribosyl)-5-[(5-phosphoribosylamino)methylideneamino]imidazole-4-carboxamide isomerase (EC 5.3.1.16). Genes: hisA (SAMN05443663_10885, A0A1M5TKK6)
  1-(5-phospho-beta-D-ribosyl)-5-[(5-phospho-beta-D-ribosylamino)methylideneamino]imidazole-4-carboxamide = 5-[(5-phospho-1-deoxy-D-ribulos-1-ylimino)methylamino]-1-(5-phospho-beta-D-ribosyl)imidazole-4-carboxamide [RHEA:15469]
Step 5 of 9: imidazole glycerol-phosphate synthase (EC 4.3.2.10). Genes: hisF (SAMN05443663_10886, A0A1M5TL35)
  5-[(5-phospho-1-deoxy-D-ribulos-1-ylimino)methylamino]-1-(5-phospho-beta-D-ribosyl)imidazole-4-carboxamide + L-glutamine = D-erythro-1-(imidazol-4-yl)glycerol 3-phosphate + 5-amino-1-(5-phospho-beta-D-ribosyl)imidazole-4-carboxamide + L-glutamate + H(+) [RHEA:24793]
Step 5 of 9: imidazole glycerol-phosphate synthase (EC 4.3.2.10); glutaminase (EC 3.5.1.2). Genes: hisH (SAMN05443663_10884, A0A1M5TKV8)
  5-[(5-phospho-1-deoxy-D-ribulos-1-ylimino)methylamino]-1-(5-phospho-beta-D-ribosyl)imidazole-4-carboxamide + L-glutamine = D-erythro-1-(imidazol-4-yl)glycerol 3-phosphate + 5-amino-1-(5-phospho-beta-D-ribosyl)imidazole-4-carboxamide + L-glutamate + H(+) [RHEA:24793]
  L-glutamine + H2O = L-glutamate + NH4(+) [RHEA:15889]
Step 6 of 9: imidazoleglycerol-phosphate dehydratase (EC 4.2.1.19); histidinol-phosphatase (EC 3.1.3.15). Genes: hisB (SAMN05443663_10883, A0A1M5TKQ2)
  D-erythro-1-(imidazol-4-yl)glycerol 3-phosphate = 3-(imidazol-4-yl)-2-oxopropyl phosphate + H2O [RHEA:11040]
  L-histidinol phosphate + H2O = L-histidinol + phosphate [RHEA:14465]
Step 7 of 9: histidinol-phosphate transaminase (EC 2.6.1.9). Genes: hisC (SAMN05443663_10882, A0A1M5TK76)
  L-histidinol phosphate + 2-oxoglutarate = 3-(imidazol-4-yl)-2-oxopropyl phosphate + L-glutamate [RHEA:23744]
Step 9 of 9: histidinol dehydrogenase (EC 1.1.1.23). Genes: hisD (SAMN05443663_10881, A0A1M5TKH2)
  L-histidinol + 2 NAD(+) + H2O = L-histidine + 2 NADH + 3 H(+) [RHEA:20641]
